Phenylalanine, tyrosine and tryptophan biosynthesis - Actinobacillus delphinicola
KEGG pathway adp00400
Organism: Actinobacillus delphinicola (Prokaryotes > Bacteria > other Gammaproteobacteria > Actinobacillus)
Projected from a reference pathway through KEGG orthologs, so not all of it need apply to this organism.
Class: Metabolism > Amino acid metabolism

Shikimate pathway, phosphoenolpyruvate + erythrose-4P => chorismate (module M00022, complete in this genome):
1. Phosphoenolpyruvate + D-Erythrose 4-phosphate => 2-Dehydro-3-deoxy-D-arabino-heptonate 7-phosphate. Phosphoenolpyruvate + D-Erythrose 4-phosphate + H2O <=> 2-Dehydro-3-deoxy-D-arabino-heptonate 7-phosphate + Orthophosphate (R01826, EC 2.5.1.54). Catalysed by 3-deoxy-7-phosphoheptulonate synthase: aroG (NCTC12871_00365).
2. 2-Dehydro-3-deoxy-D-arabino-heptonate 7-phosphate => 3-Dehydroquinate. 2-Dehydro-3-deoxy-D-arabino-heptonate 7-phosphate <=> 3-Dehydroquinate + Orthophosphate (R03083, EC 4.2.3.4). Catalysed by 3-dehydroquinate synthase: aroB (NCTC12871_01132).
3. 3-Dehydroquinate <=> 3-Dehydroshikimate. 3-Dehydroquinate <=> 3-Dehydroshikimate + H2O (R03084, EC 4.2.1.10). Catalysed by 3-dehydroquinate dehydratase II: aroQ (NCTC12871_01439).
4. 3-Dehydroshikimate <=> Shikimate. Shikimate + NADP+ <=> 3-Dehydroshikimate + NADPH + H+ (R02413, EC 1.1.1.25). Catalysed by shikimate dehydrogenase: aroE (NCTC12871_00707).
5. Shikimate => Shikimate 3-phosphate. ATP + Shikimate <=> ADP + Shikimate 3-phosphate (R02412, EC 2.7.1.71). Catalysed by shikimate kinase: aroK (NCTC12871_01131).
6. Shikimate 3-phosphate <=> 5-O-(1-Carboxyvinyl)-3-phosphoshikimate. Phosphoenolpyruvate + Shikimate 3-phosphate <=> Orthophosphate + 5-O-(1-Carboxyvinyl)-3-phosphoshikimate (R03460, EC 2.5.1.19). Catalysed by 3-phosphoshikimate 1-carboxyvinyltransferase: aroA (NCTC12871_01168).
7. 5-O-(1-Carboxyvinyl)-3-phosphoshikimate => Chorismate. 5-O-(1-Carboxyvinyl)-3-phosphoshikimate <=> Chorismate + Orthophosphate (R01714, EC 4.2.3.5). Catalysed by chorismate synthase: aroC (NCTC12871_00093).

Further reactions:
* Phenylpyruvate <=> L-Phenylalanine. L-Phenylalanine + 2-Oxoglutarate <=> Phenylpyruvate + L-Glutamate (R00694, EC 2.6.1.1). Catalysed by aspartate aminotransferase: aspC (NCTC12871_01596).
* 3-(4-Hydroxyphenyl)pyruvate <=> L-Tyrosine. L-Tyrosine + 2-Oxoglutarate <=> 3-(4-Hydroxyphenyl)pyruvate + L-Glutamate (R00734, EC 2.6.1.1). Catalysed by aspartate aminotransferase: aspC.

Modules complete in this genome:
* Shikimate pathway, phosphoenolpyruvate + erythrose-4P => chorismate (M00022)
